Pyrimidine metabolism in Polaribacter vadi LPB0003
Subsystem of EMBL GEMs Polaribacter vadi LPB0003, a genome-scale metabolic model of Polaribacter vadi LPB0003. It holds 4 reactions and 3 genes.
The model file names no subsystems; reactions are grouped by the subsystem or pathway that their identifiers have in BiGG, VMH, KEGG or MetaCyc, so a group may be only a fragment of its pathway.

reaction | equation | compartment | EC | gene rule | PMID
DCMPDA: DCMP deaminase | DCMP + H+ + H2O <=> DUMP + Ammonium | cytosol | 3.5.4.12 | WP_065319768.1 | -
ITCY: ITP:cytidine 5'-phosphotransferase | Cytidine + ITP => CMP + H+ + IDP | cytosol | 2.7.1.48 | WP_065318780.1 | -
PYK5: Pyruvate kinase(5) | H+ + IDP + Phosphoenolpyruvate => ITP + Pyruvate | cytosol | 2.7.1.40 | WP_065319740.1 | -
URIK3: Uridine kinase (ITP:Uridine) | ITP + Uridine => H+ + IDP + UMP | cytosol | 2.7.1.48 | WP_065318780.1 | -

Genes: WP_065319768.1, WP_065318780.1, WP_065319740.1